Gluconeogenesis in Litoreibacter ascidiaceicola

Class: Carbohydrate biosynthesis. Proteins placed by automatic annotation (unreviewed entries).

Member: glucose-6-phosphate isomerase (EC 5.3.1.9). Genes: pgi (SAMN05444273_10140, A0A1M4SE50)
  alpha-D-glucose 6-phosphate = beta-D-fructose 6-phosphate [RHEA:11816]
Member: triose-phosphate isomerase (EC 5.3.1.1). Genes: tpiA (SAMN05444273_101458, A0A1M4TLG0)
  D-glyceraldehyde 3-phosphate = dihydroxyacetone phosphate [RHEA:18585]
Member: phosphoenolpyruvate carboxykinase (ATP) (EC 4.1.1.49). Genes: pckA (SAMN05444273_103160, A0A1M4XFQ6)
  oxaloacetate + ATP = phosphoenolpyruvate + ADP + CO2 [RHEA:18617]
Member: pyruvate carboxylase (EC 6.4.1.1). Genes: SAMN05444273_101576 (A0A1M4TXP0)
  hydrogencarbonate + pyruvate + ATP = oxaloacetate + ADP + phosphate + H(+) [RHEA:20844]
